Organism: Petunia axillaris
Source: MapMan bin assignment (PLAZA 5.0)

Genes assigned to this bin (1):
- Peaxi162Scf00522g00315

MapMan bin: Cell cycle organisation > mitosis and meiosis > chromosome segregation > kinetochore proteins > NDC80 outer kinetochore complex > component MUN/SPC24
Identifier: 13.3.2.3.2.4
Parent bin: Cell cycle organisation > mitosis and meiosis > chromosome segregation > kinetochore proteins > NDC80 outer kinetochore complex
